One subsystem of 2763659.3 (emmamglass/ProbioticsAndWomensHealth), a genome-scale metabolic model of Fumia xinanensis: 41 reactions.
The model file names no subsystems; reactions are grouped by the subsystem or pathway that their identifiers have in BiGG, VMH, KEGG or MetaCyc, so a group may be only a fragment of its pathway.

1. magnesium transport in/out via permease (no H+), EC 1.A.35.-.-
   Mg [extracellular] <-> Mg [cytosol]

2. nitrite Reductase (Ubiquinole-8, periplasm)
   H+ [extracellular] + Nitrite [extracellular] + 3 Ubiquinol-8 [extracellular] -> 2 H2O [cytosol] + NH3 [cytosol] + 3 Ubiquinone-8 [cytosol]

3. cytidine transport via diffusion (extracellular to periplasm)
   Cytidine [extracellular] <-> Cytidine [cytosol]

4. Mannose-6-phosphate transport via phosphate antiport (periplasm)
   2 Phosphate [extracellular] + D-mannose-6-phosphate [extracellular] <-> 2 Phosphate [cytosol] + D-mannose-6-phosphate [cytosol]

5. MAN6P transport in/out via proton symport
   D-mannose-6-phosphate [extracellular] + H+ [extracellular] <-> H+ [cytosol] + D-mannose-6-phosphate [cytosol]

6. Cotransport of L-leucine and H+
   2 L-Leucine [extracellular] + 2 H+ [extracellular] <-> 2 H+ [cytosol] + 2 L-Leucine [cytosol]

7. adenosine transport via diffusion (extracellular to periplasm)
   Adenosine [extracellular] <-> Adenosine [cytosol]

8. Cotransport of L-cysteine and H+
   2 L-Cysteine [extracellular] + 2 H+ [extracellular] <-> 2 H+ [cytosol] + 2 L-Cysteine [cytosol]

9. L-tyrosine transport via diffusion (extracellular to periplasm)
   L-Tyrosine [extracellular] <-> L-Tyrosine [cytosol]

10. TRANS-RXN0-205.cp
   Pyridoxol [extracellular] <-> Pyridoxol [cytosol]

11. Folate Transport (Plasma Membrane)
   Folate [extracellular] <-> Folate [cytosol]

12. Cotransport of L-phenylalanine and H+
   2 L-Phenylalanine [extracellular] + 2 H+ [extracellular] <-> 2 L-Phenylalanine [cytosol] + 2 H+ [cytosol]

13. Trithionate Reductase
   Trithionate [extracellular] + Ubiquinol-8 [extracellular] <-> Sulfite [cytosol] + H2S2O3 [cytosol] + Ubiquinone-8 [cytosol]

14. Thiamine transport via diffusion (extracellular to periplasm)
   Thiamin [extracellular] <-> Thiamin [cytosol]

15. sulfate transport via sodium symport
   Sulfate [extracellular] + 2 Na+ [extracellular] <-> 2 Na+ [cytosol] + Sulfate [cytosol]

16. Trans-Rxnbwi-115362.Ce.Maizeexp.Val_Val
   L-Valine [extracellular] <-> L-Valine [cytosol]

17. Trans-Rxnavi-26433.Ce.Brachyexp.2-Deoxyribose_2-Deoxyribose
   Thyminose [extracellular] <-> Thyminose [cytosol]

18. Light_rxn_1
   2 NADPH [cytosol] + O2 [cytosol] + 14 H+ [cytosol] -> 2 H2O [extracellular] + 2 NADP [cytosol] + 12 H+ [extracellular]

19. manganese transport in via permease (no H+)
   Mn2+ [extracellular] <-> Mn2+ [cytosol]

20. Nonpolar-Amino-Acid-Transporting Atpase, EC 3.6.3.22
   H2O [extracellular] + ATP [cytosol] + L-Tryptophan [extracellular] -> ADP [cytosol] + Phosphate [cytosol] + L-Tryptophan [cytosol] + H+ [cytosol]

21. Cotransport of L-histidine and H+
   2 H+ [extracellular] + 2 L-Histidine [extracellular] <-> 2 H+ [cytosol] + 2 L-Histidine [cytosol]

22. Riboflavin permease
   Riboflavin [extracellular] <-> Riboflavin [cytosol]

23. Cotransport of L-methionine and H+
   2 L-Methionine [extracellular] + 2 H+ [extracellular] <-> 2 L-Methionine [cytosol] + 2 H+ [cytosol]

24. Nicotinamide Transport
   Nicotinamide [extracellular] <-> Nicotinamide [cytosol]

25. Rxnbwi-115367.Ce
   Co2+ [extracellular] + H2O [extracellular] + ATP [cytosol] <-> ADP [cytosol] + Phosphate [cytosol] + H+ [cytosol] + Co2+ [cytosol]

26. Chloride/Proton Antiport
   2 Cl- [extracellular] + H+ [extracellular] <-> H+ [cytosol] + 2 Cl- [cytosol]

27. deoxycytidine transport via diffusion (extracellular to periplasm)
   Deoxycytidine [extracellular] <-> Deoxycytidine [cytosol]

28. calcium (Ca+2) transport via diffusion (extracellular to periplasm)
   Ca2+ [extracellular] <-> Ca2+ [cytosol]

29. L-proline transport via diffusion (extracellular to periplasm)
   L-Proline [extracellular] <-> L-Proline [cytosol]

30. Nitrite Transport In Via Proton Symport, Reversible
   Nitrite [extracellular] + H+ [extracellular] <-> H+ [cytosol] + Nitrite [cytosol]

31. TRANS-RXN0-240.cp
   BIOT [extracellular] <-> BIOT [cytosol]

32. Cotransport of L-alanine and H+
   2 L-Alanine [extracellular] + 2 H+ [extracellular] <-> 2 L-Alanine [cytosol] + 2 H+ [cytosol]

33. L-Isoleucine Transport In Via Sodium Symport
   L-Isoleucine [extracellular] + Na+ [extracellular] <-> L-Isoleucine [cytosol] + Na+ [cytosol]

34. aspartate-glutamate peroxisomal shuttle
   L-Glutamate [extracellular] + L-Aspartate [extracellular] <-> L-Glutamate [cytosol] + L-Aspartate [cytosol]

35. sodium independent glutamine/arginine exchange
   L-Arginine [extracellular] + L-Glutamine [extracellular] <-> L-Arginine [cytosol] + L-Glutamine [cytosol]

36. L-lysine transport via diffusion (extracellular to periplasm)
   L-Lysine [extracellular] <-> L-Lysine [cytosol]

37. Cotransport of L-serine and H+
   2 L-Serine [extracellular] + 2 H+ [extracellular] <-> 2 L-Serine [cytosol] + 2 H+ [cytosol]

38. Trans-Rxnbwi-115362.Ce.Maizeexp.Asn_Asn
   L-Asparagine [extracellular] <-> L-Asparagine [cytosol]

39. Trans-Rxnbwi-115637.Ce.Maizeexp.Thr_Thr
   H+ [extracellular] + L-Threonine [extracellular] <-> H+ [cytosol] + L-Threonine [cytosol]

40. Cotransport of L-glycine and H+
   2 Glycine [extracellular] + 2 H+ [extracellular] <-> 2 Glycine [cytosol] + 2 H+ [cytosol]

41. Galactose Transporter
   D-Glucose [extracellular] <-> D-Glucose [cytosol]

Subsystem: Transport